Organism: Pseudolysinimonas yzui. Proteins placed by automatic annotation (unreviewed entries).

Member: cytochrome-c oxidase (EC 7.1.1.9). Genes: ctaD1 (GCM10011600_08850, A0A8J3LZG6)
  4 Fe(II)-[cytochrome c] + O2 + 8 H(+)(in) = 4 Fe(III)-[cytochrome c] + 2 H2O + 4 H(+)(out) [RHEA:11436]

Pathway: oxidative phosphorylation (energy metabolism) in Pseudolysinimonas yzui.
